pyrimidine deoxyribonucleosides degradation

Organism: Ruegeria pomeroyi DSS-3
Source: RPOM246200Cyc 24.0 (computationally predicted pathway/genome database)

Reaction steps:
1. phosphate + thymidine <=> 2-deoxy-α-D-ribose 1-phosphate + thymine (EC 2.4.2.2, 2.4.2.4; THYM-PHOSPH-RXN)
   enzyme: thymidine phosphorylase, encoded by SPO_RS14855
2. H+ + H2O + 2'-deoxycytidine => 2'-deoxyuridine + ammonium (EC 3.5.4.5; CYTIDEAM-RXN)
   enzyme: cytidine deaminase, encoded by SPO_RS14860
3. 2'-deoxyuridine + phosphate => 2-deoxy-α-D-ribose 1-phosphate + uracil (EC 2.4.2.3, 2.4.2.2; URA-PHOSPH-RXN)
   enzyme: uracil phosphorylase, encoded by SPO_RS14855; evidence: computational, PMID 15189570
   follows step 1

Genes (2): SPO_RS14855, SPO_RS14860

Identifier: PWY-7181
Pathway class: Pyrimidine Deoxyribonucleoside Degradation
Part of: superpathway of pyrimidine deoxyribonucleosides degradation
Linked pathways: 2-deoxy-α-D-ribose 1-phosphate -> 2'-deoxy-α-D-ribose 1-phosphate degradation; uracil -> uracil degradation I (reductive); thymine -> thymine degradation
Evidence: computational
